# Phvul.004G119600 targets

Organism: Phaseolus vulgaris
Source: PlantRegMap
Method: promoter motif matches that lie in conserved elements or pass the FunTFBS conservation filter

Targets with a functional binding site (FunTFBS) (30):
Phvul.001G005200, Phvul.001G154700, Phvul.001G163900, Phvul.001G215300, Phvul.001G226200, Phvul.002G014100, Phvul.002G055200, Phvul.002G060800, Phvul.002G169600, Phvul.004G102300, Phvul.004G173200, Phvul.006G090100, Phvul.007G049700, Phvul.007G157200, Phvul.007G174800, Phvul.007G184500, Phvul.007G194700, Phvul.007G267000, Phvul.008G115800, Phvul.008G166800, Phvul.008G237000, Phvul.009G025600, Phvul.009G036900, Phvul.009G042900, Phvul.009G078300,
Phvul.009G080200, Phvul.010G023000, Phvul.010G024500, Phvul.010G164700, Phvul.011G123600

Targets with a motif in a conserved element (105):
Phvul.001G037000, Phvul.001G148300, Phvul.001G169000, Phvul.001G188500, Phvul.001G192400, Phvul.001G192500, Phvul.001G203500, Phvul.001G210400, Phvul.001G231800, Phvul.001G267800, Phvul.002G001900, Phvul.002G002700, Phvul.002G026100, Phvul.002G037800, Phvul.002G059000, Phvul.002G064200, Phvul.002G066900, Phvul.002G070500, Phvul.002G084300, Phvul.002G095400, Phvul.002G095900, Phvul.002G155300, Phvul.002G175900, Phvul.002G185100, Phvul.002G222100,
Phvul.002G224600, Phvul.002G286900, Phvul.002G294100, Phvul.003G064500, Phvul.003G081900, Phvul.003G118500, Phvul.003G149100, Phvul.003G163500, Phvul.003G187800, Phvul.003G196800, Phvul.003G199200, Phvul.003G243600, Phvul.003G265000, Phvul.003G265100, Phvul.004G119600, Phvul.004G129400, Phvul.005G050000, Phvul.005G085800, Phvul.005G131800, Phvul.005G153900, Phvul.006G029000, Phvul.006G033300, Phvul.006G064000, Phvul.006G094300, Phvul.006G119800,
Phvul.006G124000, Phvul.006G137800, Phvul.006G152600, Phvul.006G173600, Phvul.006G189100, Phvul.006G189200, Phvul.006G199800, Phvul.007G067800, Phvul.007G113700, Phvul.007G126300, Phvul.007G130000, Phvul.007G171100, Phvul.007G192000, Phvul.007G197800, Phvul.007G218700, Phvul.007G219200, Phvul.007G243400, Phvul.008G012600, Phvul.008G013000, Phvul.008G016500, Phvul.008G104500, Phvul.008G161700, Phvul.008G163200, Phvul.008G192600, Phvul.008G230700,
Phvul.008G239100, Phvul.008G247100, Phvul.008G281300, Phvul.008G281400, Phvul.008G285400, Phvul.009G046500, Phvul.009G091500, Phvul.009G099700, Phvul.009G110700, Phvul.009G152400, Phvul.009G167800, Phvul.009G174600, Phvul.009G177300, Phvul.009G236200, Phvul.009G247100, Phvul.009G250400, Phvul.010G065300, Phvul.010G083700, Phvul.010G126700, Phvul.010G153400, Phvul.010G155100, Phvul.011G012300, Phvul.011G016100, Phvul.011G027600, Phvul.011G045200,
Phvul.011G045300, Phvul.011G065000, Phvul.011G073000, Phvul.011G155600, Phvul.011G209300
